# Phenazine biosynthesis - Pectobacterium parvum
KEGG pathway ppav00405
Organism: Pectobacterium parvum (Prokaryotes > Bacteria > Enterobacteria > Pectobacterium)
Genes are placed on KEGG's reference pathway by orthology. The organism may not use every step.
Class: Metabolism > Biosynthesis of other secondary metabolites

## Pyocyanine biosynthesis, chorismate => pyocyanine (module M00835, partly present)
(1) Chorismate => 2-Amino-2-deoxyisochorismate. 2-Amino-2-deoxyisochorismate + L-Glutamate <=> Chorismate + L-Glutamine (R08956, EC 2.6.1.86). Catalysed by 2-amino-4-deoxychorismate synthase: LOZ86_13695.
(2) 2-Amino-2-deoxyisochorismate => (5S,6S)-6-Amino-5-hydroxycyclohexa-1,3-diene-1-carboxylate. 2-Amino-2-deoxyisochorismate + H2O <=> (5S,6S)-6-Amino-5-hydroxycyclohexa-1,3-diene-1-carboxylate + Pyruvate (R11463, EC 3.3.2.15). Catalysed by trans-2,3-dihydro-3-hydroxyanthranilic acid synthase: LOZ86_13700.
(3) (5S,6S)-6-Amino-5-hydroxycyclohexa-1,3-diene-1-carboxylate <=> (1R,6S)-6-Amino-5-oxocyclohex-2-ene-1-carboxylate (R09707, EC 5.3.3.17). Catalysed by trans-2,3-dihydro-3-hydroxyanthranilate isomerase: LOZ86_13690.
(4) (1R,6S)-6-Amino-5-oxocyclohex-2-ene-1-carboxylate => (1R,5aS,6R)-4a-Hydroxy-1,4,4a,5,5a,6,9,10a-octahydrophenazine-1,6-dicarboxylate. 2 (1R,6S)-6-Amino-5-oxocyclohex-2-ene-1-carboxylate <=> (1R,5aS,6R)-4a-Hydroxy-1,4,4a,5,5a,6,9,10a-octahydrophenazine-1,6-dicarboxylate + H2O (R11568). Catalysed by phenazine biosynthesis protein: LOZ86_13705.
(5) (1R,5aS,6R)-4a-Hydroxy-1,4,4a,5,5a,6,9,10a-octahydrophenazine-1,6-dicarboxylate => (1R,6R)-1,4,5,5a,6,9-Hexahydrophenazine-1,6-dicarboxylate. (1R,5aS,6R)-4a-Hydroxy-1,4,4a,5,5a,6,9,10a-octahydrophenazine-1,6-dicarboxylate <=> (1R,6R)-1,4,5,5a,6,9-Hexahydrophenazine-1,6-dicarboxylate + H2O (R11569). Catalysed by phenazine biosynthesis protein: LOZ86_13705.
(6) (1R,6R)-1,4,5,5a,6,9-Hexahydrophenazine-1,6-dicarboxylate => (1R,10aS)-1,4,10,10a-Tetrahydrophenazine-1-carboxylate. (1R,6R)-1,4,5,5a,6,9-Hexahydrophenazine-1,6-dicarboxylate + Oxygen <=> (1R,10aS)-1,4,10,10a-Tetrahydrophenazine-1-carboxylate + Hydrogen peroxide + CO2 (R11570). Non-enzymatic.
(7) (1R,10aS)-1,4,10,10a-Tetrahydrophenazine-1-carboxylate => (10aS)-10,10a-Dihydrophenazine-1-carboxylate. (1R,10aS)-1,4,10,10a-Tetrahydrophenazine-1-carboxylate + Oxygen <=> (10aS)-10,10a-Dihydrophenazine-1-carboxylate + Hydrogen peroxide (R11491, EC 1.10.3.16). Catalysed by dihydrophenazinedicarboxylate synthase: LOZ86_13685.
(8) (10aS)-10,10a-Dihydrophenazine-1-carboxylate <=> 5,10-Dihydrophenazine-1-carboxylate (R11576). Non-enzymatic.
(9) 5,10-Dihydrophenazine-1-carboxylate => Phenazine-1-carboxylate. 5,10-Dihydrophenazine-1-carboxylate + Oxygen <=> Phenazine-1-carboxylate + Hydrogen peroxide (R11577). Non-enzymatic.
(10) Phenazine-1-carboxylate => 5-Methylphenazine-1-carboxylate. Reaction R11533. No gene is listed for this step.
(11) 5-Methylphenazine-1-carboxylate => Pyocyanine. Reaction R11346. No gene is listed for this step.

## Further reactions
- Chorismate => Anthranilate. Chorismate + L-Glutamine <=> Anthranilate + Pyruvate + L-Glutamate (R00986, EC 4.1.3.27). Catalysed by anthranilate synthase component I: LOZ86_11535.
- (1R,6R)-1,4,5,5a,6,9-Hexahydrophenazine-1,6-dicarboxylate => (1R,10aS)-1,4,10,10a-Tetrahydrophenazine-1,6-dicarboxylate. (1R,6R)-1,4,5,5a,6,9-Hexahydrophenazine-1,6-dicarboxylate + Oxygen <=> (1R,10aS)-1,4,10,10a-Tetrahydrophenazine-1,6-dicarboxylate + Hydrogen peroxide (R11489, EC 1.10.3.16). Catalysed by dihydrophenazinedicarboxylate synthase: LOZ86_13685.
- (1R,10aS)-1,4,10,10a-Tetrahydrophenazine-1,6-dicarboxylate => (5aS)-5,5a-Dihydrophenazine-1,6-dicarboxylate. (1R,10aS)-1,4,10,10a-Tetrahydrophenazine-1,6-dicarboxylate + Oxygen <=> (5aS)-5,5a-Dihydrophenazine-1,6-dicarboxylate + Hydrogen peroxide (R11490, EC 1.10.3.16). Catalysed by dihydrophenazinedicarboxylate synthase: LOZ86_13685.
- (1R)-1,4,5,10-Tetrahydrophenazine-1-carboxylate => 5,10-Dihydrophenazine-1-carboxylate. (1R)-1,4,5,10-Tetrahydrophenazine-1-carboxylate + Oxygen <=> 5,10-Dihydrophenazine-1-carboxylate + Hydrogen peroxide (R11492, EC 1.10.3.16). Catalysed by dihydrophenazinedicarboxylate synthase: LOZ86_13685.
